Protein processing in endoplasmic reticulum - Cucurbita moschata (crookneck pumpkin)
KEGG pathway cmos04141
Organism: Cucurbita moschata (crookneck pumpkin) (Eukaryotes > Plants > Eudicots > Cucumber family)
Projected from a reference pathway through KEGG orthologs, so not all of it need apply to this organism.
Class: Genetic Information Processing > Folding, sorting and degradation

Interactions and regulation (reference wiring, genes placed by orthology):
Key: -> activation, -| inhibition, => induced expression, =| repressed expression, --- binding, -+- dissociation, ..> indirect effect, -/- lost interaction, ... state change.
111440929 [SEC13] group (111440929 [SEC13], 111442431 [SEC13], 111457822 [SEC13], 111464548 [SEC13]) --- 111464236 [SEC23]/111464341 [SEC24]; 111444387 [SAR1]/111461237 [SAR1]
111459587 [NPLOC4] --- 111433305 [VCP] group (111433305 [VCP], 111436026 [VCP], 111441926 [VCP], 111444846 [VCP], 111463282 [VCP])

Genes:
111458598: mannosyl-oligosaccharide glucosidase GCS1 [K01228; EC 3.2.1.106]
111464440: mannosyl-oligosaccharide 1,2-alpha-mannosidase MNS1-like [K01230; EC 3.2.1.113]
111444002: peptide-N4-(N-acetyl-beta-glucosaminyl)asparagine amidase [K01456; EC 3.5.1.52]
111431062: SKP1-like protein 1A [K03094]
111435156: SKP1-like protein 1A [K03094]
111448479: SKP1-like protein 1A [K03094]
111454489: SKP1-like protein 1B [K03094]
111458404: S-phase kinase-associated protein 1-like [K03094]
111462785: SKP1-like protein 1B [K03094]
111458514: eukaryotic translation initiation factor 2 subunit alpha homolog [K03237]
111429891: heat shock 70 kDa protein [K03283]
111435649: stromal 70 kDa heat shock-related protein, chloroplastic [K03283]
111436578: stromal 70 kDa heat shock-related protein, chloroplastic-like [K03283]
111442731: stromal 70 kDa heat shock-related protein, chloroplastic-like [K03283]
111444675: heat shock cognate 70 kDa protein 2-like [K03283]
111445024: probable mediator of RNA polymerase II transcription subunit 37c [K03283]
111453159: heat shock cognate 70 kDa protein 2-like [K03283]
111458604: probable mediator of RNA polymerase II transcription subunit 37c [K03283]
111461152: heat shock cognate 70 kDa protein 2-like [K03283]
111463318: heat shock cognate 70 kDa protein 2 [K03283]
111436850: cullin-1-like [K03347]
111460237: cullin-1 [K03347]
111440096: RING-box protein 1a [K03868; EC 2.3.2.32]
111444049: RING-box protein 1a-like [K03868; EC 2.3.2.32]
111461500: RING-box protein 1a [K03868; EC 2.3.2.32]
111430679: heat shock protein 83 [K04079]
111437841: heat shock cognate protein 80-like [K04079]
111438731: heat shock cognate protein 80-like [K04079]
111453091: heat shock cognate protein 80 [K04079]
111431126: ubiquitin domain-containing protein DSK2a-like isoform X1 [K04523]
111435228: ubiquitin domain-containing protein DSK2a-like isoform X1 [K04523]
111445769: ubiquitin domain-containing protein DSK2a-like [K04523]
111454970: ubiquitin domain-containing protein DSK2b-like [K04523]
111452684: ubiquitin-conjugating enzyme E2 34-like [K04554; EC 2.3.2.23]
111457743: ubiquitin-conjugating enzyme E2 34-like [K04554; EC 2.3.2.23]
111430722: ubiquitin-conjugating enzyme E2 10 [K06689; EC 2.3.2.23]
111432010: ubiquitin-conjugating enzyme E2-17 kDa-like [K06689; EC 2.3.2.23]
111432341: ubiquitin-conjugating enzyme E2 28-like [K06689; EC 2.3.2.23]
111435208: ubiquitin-conjugating enzyme E2-17 kDa-like [K06689; EC 2.3.2.23]
111435797: ubiquitin-conjugating enzyme E2-17 kDa-like [K06689; EC 2.3.2.23]
111438420: ubiquitin-conjugating enzyme E2 5B-like [K06689; EC 2.3.2.23]
111439039: ubiquitin-conjugating enzyme E2 28-like [K06689; EC 2.3.2.23]
111448584: ubiquitin-conjugating enzyme E2 28 [K06689; EC 2.3.2.23]
111449783: ubiquitin-conjugating enzyme E2 10 isoform X1 [K06689; EC 2.3.2.23]
111451578: ubiquitin-conjugating enzyme E2-17 kDa-like [K06689; EC 2.3.2.23]
111453318: ubiquitin-conjugating enzyme E2 28-like [K06689; EC 2.3.2.23]
111455155: ubiquitin-conjugating enzyme E2 5B-like [K06689; EC 2.3.2.23]
111459671: ubiquitin-conjugating enzyme E2-17 kDa-like [K06689; EC 2.3.2.23]
111464331: ubiquitin-conjugating enzyme E2 E2-like [K06689; EC 2.3.2.23]
111440974: dolichyl-diphosphooligosaccharide--protein glycosyltransferase subunit STT3A [K07151; EC 2.4.99.18]
111459160: S2P endopeptidase [K07765; EC 3.4.24.85]
111444387: GTP-binding protein SAR1A-like [K07953; EC 3.6.5.-]
111461237: GTP-binding protein SAR1A [K07953; EC 3.6.5.-]
111431545: calnexin homolog [K08054]
111456869: calnexin homolog [K08054]
111444222: calreticulin [K08057]
111450475: calreticulin-like [K08057]
111457926: calreticulin-3 [K08057]
111459792: protein kinase C substrate 80K-H [K08288]
111461434: subtilisin-like protease SBT6.1 [K08653; EC 3.4.21.112]
111432170: protein transport protein Sec61 subunit beta-like [K09481]
111443214: heat shock 70 kDa protein 17-like [K09486]
111445798: heat shock 70 kDa protein 17-like [K09486]
111430465: heat shock protein 90-5, chloroplastic-like [K09487]
111445043: heat shock protein 90-5, chloroplastic-like [K09487]
111451362: heat shock protein 90-6, mitochondrial [K09487]
111454279: endoplasmin homolog [K09487]
111463016: endoplasmin homolog [K09487]
111435693: luminal-binding protein 5 [K09490; EC 5.6.1.10]
111459257: luminal-binding protein [K09490; EC 5.6.1.10]
111441223: dnaJ protein homolog [K09503]
111449403: dnaJ protein homolog [K09503]
111458557: dnaJ protein homolog [K09503]
111461547: dnaJ protein homolog [K09503]
111455993: dnaJ protein ERDJ3B-like [K09517]
111460582: dnaJ protein ERDJ3B-like [K09517]
111440902: chaperone protein dnaJ 49-like [K09518]
111460072: chaperone protein dnaJ 49 [K09518]
111461677: chaperone protein dnaJ 49-like [K09518]
111461678: chaperone protein dnaJ 49-like [K09518]
111433201: dnaJ protein P58IPK homolog [K09523]
111463528: dnaJ protein P58IPK homolog [K09523]
111430723: dnaJ protein ERDJ2A-like [K09540]
111449931: dnaJ protein ERDJ2A-like [K09540]
111437457: E3 ubiquitin-protein ligase CHIP-like [K09561; EC 2.3.2.27]
111463871: E3 ubiquitin-protein ligase CHIP-like [K09561; EC 2.3.2.27]
111438218: uncharacterized protein LOC111438218 [K09562]
111453735: uncharacterized protein LOC111453735 [K09562]
111461185: hsp70 nucleotide exchange factor FES1 [K09562]
111443213: protein disulfide-isomerase-like [K09580; EC 5.3.4.1]
111445505: protein disulfide-isomerase 5-2-like [K09580; EC 5.3.4.1]
111445584: protein disulfide-isomerase-like [K09580; EC 5.3.4.1]
111452062: protein disulfide isomerase-like 1-4 [K09580; EC 5.3.4.1]
111457634: protein disulfide isomerase-like 1-6 [K09580; EC 5.3.4.1]
111459596: protein disulfide-isomerase 5-2-like [K09580; EC 5.3.4.1]
111463816: protein disulfide-isomerase-like [K09580; EC 5.3.4.1]
111464907: protein disulfide isomerase-like 1-4 [K09580; EC 5.3.4.1]
111448940: protein disulfide isomerase-like 2-3 [K09584; EC 5.3.4.1]
111451254: protein disulfide isomerase-like 2-3 [K09584; EC 5.3.4.1]
111455992: probable protein disulfide-isomerase A6 [K09584; EC 5.3.4.1]
111461221: protein disulfide-isomerase like 2-1-like [K09584; EC 5.3.4.1]
111429983: ER degradation enhancer, mannosidase alpha-like 1 [K10084]
111452215: ER degradation enhancer, mannosidase alpha-like 2 [K10085]
111452717: ubiquitin-conjugating enzyme E2 7 [K10575; EC 2.3.2.23]
111464927: ubiquitin-conjugating enzyme E2 13 [K10575; EC 2.3.2.23]
111444487: ubiquitin-conjugating enzyme E2 32-like [K10578; EC 2.3.2.23]
111439459: probable ubiquitin conjugation factor E4 [K10597; EC 2.3.2.27]
111441863: probable ubiquitin conjugation factor E4 [K10597; EC 2.3.2.27]
111430487: ERAD-associated E3 ubiquitin-protein ligase HRD1B-like [K10601; EC 2.3.2.27]
111447399: ERAD-associated E3 ubiquitin-protein ligase HRD1B-like [K10601; EC 2.3.2.27]
111459248: E3 ubiquitin protein ligase RIN2-like [K10636; EC 2.3.2.36]
111434660: probable E3 ubiquitin ligase SUD1 [K10661; EC 2.3.2.27]
111455063: probable E3 ubiquitin ligase SUD1 [K10661; EC 2.3.2.27]
111436088: uncharacterized protein LOC111436088 isoform X1 [K10666; EC 2.3.2.27]
111437136: E3 ubiquitin-protein ligase RMA1H1-like isoform X1 [K10666; EC 2.3.2.27]
111441493: uncharacterized protein LOC111441493 [K10666; EC 2.3.2.27]
111443695: E3 ubiquitin-protein ligase RMA3-like [K10666; EC 2.3.2.27]
111445968: E3 ubiquitin-protein ligase RMA3-like [K10666; EC 2.3.2.27]
111448157: E3 ubiquitin-protein ligase RMA1H1-like [K10666; EC 2.3.2.27]
111452948: E3 ubiquitin-protein ligase RNF185-like [K10666; EC 2.3.2.27]
111454080: RING finger protein 5 [K10666; EC 2.3.2.27]
111455370: E3 ubiquitin-protein ligase RMA1H1-like [K10666; EC 2.3.2.27]
111462860: E3 ubiquitin-protein ligase RNF185-like [K10666; EC 2.3.2.27]
111441956: ubiquitin receptor RAD23b-like isoform X1 [K10839]
111441959: ubiquitin receptor RAD23b-like [K10839]
111449587: ubiquitin receptor RAD23d-like isoform X1 [K10839]
111452322: ubiquitin receptor RAD23b-like [K10839]
111458469: ubiquitin receptor RAD23d-like [K10839]
111441397: ataxin-3 homolog [K11863; EC 3.4.22.-]
111446649: ataxin-3 homolog [K11863; EC 3.4.22.-]
111433836: uncharacterized protein LOC111433836 [K12275]
111461561: uncharacterized protein LOC111461561 [K12275]
111454361: dolichyl-diphosphooligosaccharide--protein glycosyltransferase subunit 1A-like [K12666]
111432349: dolichyl-diphosphooligosaccharide--protein glycosyltransferase subunit DAD1 [K12668]
111448930: dolichyl-diphosphooligosaccharide--protein glycosyltransferase 48 kDa subunit-like [K12670]
111451786: dolichyl-diphosphooligosaccharide--protein glycosyltransferase 48 kDa subunit-like [K12670]
111435340: translocon-associated protein subunit beta-like isoform X1 [K13250]
111433305: cell division cycle protein 48 homolog [K13525]
111436026: cell division cycle protein 48 homolog [K13525]
111441926: cell division control protein 48 homolog E [K13525]
111444846: cell division control protein 48 homolog D-like [K13525]
111463282: cell division cycle protein 48 homolog [K13525]
111445873: ubiquitin thioesterase OTU1 [K13719; EC 3.1.2.-]
111430646: derlin-1.1-like [K13989]
111430395: small heat shock protein, chloroplastic [K13993]
111431197: small heat shock protein, chloroplastic-like isoform X1 [K13993]
111438859: 22.0 kDa class IV heat shock protein-like [K13993]
111438890: 22.0 kDa class IV heat shock protein-like [K13993]
111440034: 15.4 kDa class V heat shock protein [K13993]
111441940: 18.1 kDa class I heat shock protein-like [K13993]
111443230: 17.3 kDa class II heat shock protein-like [K13993]
111443511: small heat shock protein, chloroplastic-like isoform X1 [K13993]
111445251: 15.7 kDa heat shock protein, peroxisomal [K13993]
111445270: 17.4 kDa class I heat shock protein-like [K13993]
111446599: 17.1 kDa class II heat shock protein-like [K13993]
111446600: 17.1 kDa class II heat shock protein-like [K13993]
111447079: 18.1 kDa class I heat shock protein-like [K13993]
111451347: 17.8 kDa class I heat shock protein-like [K13993]
111452660: 17.5 kDa class I heat shock protein-like [K13993]
111452661: 18.5 kDa class I heat shock protein-like [K13993]
111453310: 18.1 kDa class I heat shock protein-like [K13993]
111455380: 22.0 kDa heat shock protein-like isoform X1 [K13993]
111457576: 26.5 kDa heat shock protein, mitochondrial isoform X1 [K13993]
111457774: 17.4 kDa class III heat shock protein [K13993]
111458276: small heat shock protein, chloroplastic-like [K13993]
111458527: 17.8 kDa class I heat shock protein-like [K13993]
111458528: 17.8 kDa class I heat shock protein-like [K13993]
111458529: 17.8 kDa class I heat shock protein-like isoform X1 [K13993]
111458530: class I heat shock protein-like [K13993]
111464865: 18.5 kDa class I heat shock protein-like [K13993]
111464867: 18.5 kDa class I heat shock protein-like [K13993]
111440929: protein transport protein SEC13 homolog B-like [K14004]
111442431: protein transport protein SEC13 homolog B-like [K14004]
111457822: protein transport protein SEC13 homolog B [K14004]
111464548: protein transport protein SEC13 homolog B-like [K14004]
111464236: protein transport protein SEC23 [K14006]
111464341: protein transport protein Sec24-like At4g32640 [K14007]
111459587: nuclear protein localization protein 4 [K14015]
111437774: phospholipase A-2-activating protein [K14018]
111453366: probable dolichyl-diphosphooligosaccharide--protein glycosyltransferase subunit 3B [K19478]
111433252: mannosyl-oligosaccharide 1,2-alpha-mannosidase MNS3-like isoform X1 [K23741; EC 3.2.1.209]
111437651: oligosaccharyltransferase complex subunit OSTC [K26501]
111455605: protein KRTCAP2 homolog [K28202]
